Organism: Rattus norvegicus (translated from human by orthology)
Evidence: text mining, prediction, high-throughput screens or automatic expansion of pathway diagrams; not curated as such by hand

Text-mined or predicted regulation:
- Transcription factors without a cited paper, each regulates transcription of [this gene product]: A0A8I5ZMQ8, A6KC47, Egr1, Fos, Tfap2c [PAZAR, DoRothEA confidence D]; A6K2T4 [ENCODE-proximal, HOCOMOCO, ReMap, DoRothEA confidence C]; E2f4 [ARACNe-GTEx, PAZAR, DoRothEA confidence D]; Nfya, Nfyb, Srebf1 [ReMap, DoRothEA confidence D]

Target: Znf672
Identifier: Q642B2
Protein name: Zinc finger protein 672